Gut microbiome atlas model msp_0613, a genome-scale metabolic model of unclassified Catabacter (metagenomic species pangenome msp_0613): subsystems with one or two reactions
The model file names no subsystems; reactions are grouped by the subsystem or pathway that their identifiers have in BiGG, VMH, KEGG or MetaCyc, so a group may be only a fragment of its pathway.

(aminomethyl)phosphonate degradation
- H2O + PPi → 2 Phosphate + 2 H+ in the cytosol. Pyrophosphate phosphohydrolase (EC 3.6.1.1), no gene assigned.

pyruvate fermentation to acetate and lactate I
- NAD + CoA + Pyruvate → NADH + CO2 + Acetyl-CoA in the cytosol. pyruvate:NAD+ 2-oxidoreductase (CoA-acetylating) (EC 1.2.4.1, 1.8.1.4, 2.3.1.12, 1.2.1.51), no gene assigned.

glucose and glucose-1-phosphate degradation
- H2O + Glucose-1-phosphate → Phosphate + D-Glucose + H+ in the cytosol. D-Glucose-1-phosphate phosphohydrolase (EC 3.1.3.10), no gene assigned.

D-Alanine metabolism
- L-Alanine ⇌ D-Alanine in the cytosol. L-Alanine racemase (EC 5.1.1.1), no gene assigned.
- ATP + 2 D-Alanine → ADP + Phosphate + H+ + Ala-Ala in the cytosol. D-AlanineD-Alanine ligase (ADP-forming) (EC 6.3.2.4), no gene assigned.

S-methyl-5-thio-alpha-D-ribose 1-phosphate degradation II
- MTTL + O-Acetyl-L-homoserine → Acetate + L-Methionine + H+ in the cytosol. O-Acetyl-L-homoserine acetate-lyase (adding methanethiol) (EC 2.5.1.49, 4.2.99.10), no gene assigned.

sorbitol biosynthesis II
- D-Glucose + D-Fructose → Gluconolactone + Sorbitol in the cytosol. D-Glucose:D-fructose oxidoreductase (EC 1.1.99.28), no gene assigned.

beta-Alanine metabolism
- H2O + NAD + 3-Aminopropanal → NADH + 2 H+ + beta-Alanine in the cytosol. beta-Aminopropion aldehyde:NAD+ oxidoreductase (EC 1.2.1.3), no gene assigned.

beta-alanine biosynthesis II
- ATP + CoA + H+ + Propionate → PPi + AMP + Propionyl-CoA in the cytosol. Propanoate:CoA ligase (AMP-forming) (EC 6.2.1.17, 6.2.1.1), no gene assigned.

choline-O-sulfate degradation
- H2O + Choline sulfate → Sulfate + H+ + Choline in the cytosol. Choline sulfate sulfohydrolase (EC 3.1.6.6), no gene assigned.

Carbon fixation in photosynthetic organisms
- D-fructose-6-phosphate + Glyceraldehyde3-phosphate ⇌ D-Xylulose5-phosphate + D-Erythrose4-phosphate in the cytosol. D-Fructose 6-phosphate:D-glyceraldehyde-3-phosphate glycolaldehyde (EC 2.2.1.1), no gene assigned.
- Sedoheptulose 1,7-bisphosphate ⇌ Glycerone-phosphate + D-Erythrose4-phosphate in the cytosol. Sedoheptulose 1,7-bisphosphate D-glyceraldehyde-3-phosphate-lyase (EC 4.1.2.13), no gene assigned.

Fatty acid elongation
- H2O + Palmitoyl-CoA → CoA + H+ + Palmitate in the cytosol. Palmitoyl-CoA hydrolase (EC 3.1.2.2, 3.1.2.22), no gene assigned.

Nitrogen metabolism
- ADP + Carbamoylphosphate → ATP + H+ + Carbamate in the cytosol. ATP:carbamate phosphotransferase (EC 2.7.2.2), no gene assigned.
- H2O + 3 NAD + NH4OH → 3 NADH + 3 H+ + Nitrite in the cytosol. ammonium-hydroxide:NADP+ oxidoreductase (EC 1.7.1.4), no gene assigned.

D-arabinose degradation II
- D-Arabinose ⇌ D-Ribulose in the cytosol. D-Arabinose ketol-isomerase (EC 5.3.1.3), no gene assigned.

L-idonate degradation
- NADH + H+ + 5-Dehydrogluconate → NAD + GLCN in the cytosol. D-Gluconate:NAD+ 5-oxidoreductase (EC 1.1.1.69), no gene assigned.
- NADPH + H+ + 5-Dehydrogluconate → NADP + GLCN in the cytosol. D-Gluconate:NADP+ 5-oxidoreductase (EC 1.1.1.69), no gene assigned.

sedoheptulose bisphosphate bypass
- ATP + Sedoheptulose7-phosphate → ADP + Sedoheptulose 1,7-bisphosphate in the cytosol. ATP:Sedoheptulose 7-phosphate 1-phosphotransferase (EC 2.7.1.11), no gene assigned.

Retinol metabolism
- NADH + H+ + Retinal → NAD + Retinol in the cytosol. Retinol:NAD+ oxidoreductase (EC 1.1.1.105, 1.1.1.1), no gene assigned.

L-lysine biosynthesis I
- Pyruvate + L-Aspartate4-semialdehyde → 2 H2O + H+ + Dihydrodipicolinate in the cytosol. L-Aspartate-4-semialdehyde hydro-lyase (adding pyruvate and (EC 4.2.1.52), no gene assigned.

glycocholate metabolism (bacteria)
- NADH + H+ + 3alpha,12alpha-Dihydroxy-7-oxo-5beta-cholanate → NAD + Cholate in the cytosol. 3alpha,7alpha,12alpha-Trihydroxy-5beta-cholanate:NAD+ (EC 1.1.1.159), no gene assigned.

Aminobenzoate degradation
- H2O + 4-Nitrophenyl phosphate → Phosphate + H+ + PNP in the cytosol. 4-Nitrophenyl phosphate phosphohydrolase (EC 3.1.3.1, 3.1.3.2, 3.1.3.41), no gene assigned.

Penicillin and cephalosporin biosynthesis
- H2O + Cephalosporin C → Acetate + H+ + Deacetylcephalosporin C in the cytosol. Cephalosporin-C acetylhdrolase (EC 3.1.1.41), no gene assigned.
- H2O + Penam → H+ + Penicilloic acid in the cytosol. Penicillin hydrolase (EC 3.5.2.6), no gene assigned.

methylglyoxal degradation VI
- NADH + H+ + D-Lactaldehyde → NAD + (R)-1,2-Propanediol in the cytosol. (R)-Propane-1,2-diol:NAD+ oxidoreductase (EC 1.1.1.77), no gene assigned.

superpathway of seleno-compound metabolism
- O-Acetyl-L-serine + Selenide ⇌ Acetate + H+ + Selenocysteine in the cytosol. O3-Acetyl-L-serine acetate-lyase (adding hydrogen sulfide) (EC 2.5.1.47), no gene assigned.

Caprolactam degradation
- H2O + 2-Oxepanone → H+ + 6-Hydroxyhexanoate in the cytosol. epsilon-Caprolactone lactonohydrolase (EC 3.1.1.17), no gene assigned.
- NADPH + H+ + 6-Oxohexanoate → NADP + 6-Hydroxyhexanoate in the cytosol. 6-Hydroxyhexanoate:NADP+ oxidoreductase (EC 1.1.1.2), no gene assigned.

arachidonate metabolites biosynthesis
- H2O + Leukotriene C4 ⇌ L-Glutamate + LTD4 in the cytosol. (5-Glutamyl)-peptide:amino-acid 5-glutamyltransferase (EC 2.3.2.2), no gene assigned.

4-hydroxyphenylacetate degradation
- H+ + 5-Carboxy-2-oxohept-3-enedioate → CO2 + 2-Oxohept-3-enedioate in the cytosol. 5-Oxopent-3-ene-1,2,5-tricarboxylate carboxy-lyase (EC 4.1.1.68), no gene assigned.

D-Arginine and D-ornithine metabolism
- H2O + NADP + 2,4-Diaminopentanoate ⇌ NADPH + NH3 + H+ + 2-Amino-4-oxopentanoate in the cytosol. D-threo-2,4-diaminopentanoate:NADP+ oxidoreductase(phosphorylating) (EC 1.2.1.12, 1.4.1.12), no gene assigned.

Steroid biosynthesis
- S-Adenosyl-L-methionine + Zymosterol → S-Adenosyl-homocysteine + H+ + Fecosterol in the cytosol. S-Adenosyl-L-methionine:zymosterol C-methyltransferase (EC 2.1.1.41), no gene assigned.
- S-Adenosyl-L-methionine + Cycloartenol → S-Adenosyl-homocysteine + H+ + 24-Methylenecycloartanol in the cytosol. rxn07312 (EC 2.1.1.41), no gene assigned.

lactose degradation II
- H2O + 3-Ketolactose → beta-D-Glucose + 3-Keto-beta-D-galactose in the cytosol. 3-Ketolactose galactohydrolase (EC 3.2.1.23), no gene assigned.

Phenylpropanoid biosynthesis
- H2O + beta-D-Glucosyl-2-coumarinate → D-Glucose + 2-Coumarinate in the cytosol. beta-D-Glucosyl-2-coumarinate glucohydrolase (EC 3.2.1.21), no gene assigned.

Chlorocyclohexane and chlorobenzene degradation
- H2O + Chloroacetic acid ⇌ H+ + Cl- + Glycolate in the cytosol. Chloroacetic acid halidohydrolase (EC 3.8.1.2, 3.8.1.3), no gene assigned.

Styrene degradation
- Acetyl-CoA + Acrylate ⇌ Acetate + Acrylyl-CoA in the cytosol. rxn03799 (EC 2.8.3.12), no gene assigned.

Lipopolysaccharide biosynthesis
- H2O + D-Glycero-D-manno-heptose1-7-bisphosphate → Phosphate + H+ + D-Glycero-D-manno-heptose1-phosphate in the cytosol. D-glycero-D-manno-heptose 1,7-bisphosphate phosphatase (EC 3.1.-.-), no gene assigned.

Limonene and pinene degradation
- H2O + NAD + Perillaldehyde → NADH + 2 H+ + Perillic acid in the cytosol. Aldehyde:NAD+ oxidoreductase (EC 1.2.1.3), no gene assigned.
- H2O + (4S,7R)-4-Isopropenyl-7-methyl-2-oxo-oxepanone → (3S)-6-Hydroxy-3-isopropenyl-heptanoate in the cytosol. 4-isopropenyl-7-methyloxepan-2-one lactonohydrolase (EC 3.1.1.83), no gene assigned.

Isoflavonoid biosynthesis
- NADPH + H+ + 2'-Hydroformononetin ⇌ NADP + Vestitone in the cytosol. vestitone:NADP+ oxidoreductase (EC 1.3.1.45), no gene assigned.

Biosynthesis of ansamycins
- ribose-5-phosphate + Aminofructose 6-phosphate → Sedoheptulose7-phosphate + Iminoerythrose 4-phosphate in the cytosol. sedoheptulose-7-phosphate:D-glyceraldehyde-3-phosphate (EC 2.2.1.1), no gene assigned.
- NADH + H+ + UDP-3-ketoglucose → NAD + UDP-glucose in the cytosol. rxn04447, no gene assigned.

Bisphenol degradation
- Acetate + Quinol → H2O + 4-Hydroxyphenylacetate in the cytosol. aryl-ester hydrolase (EC 3.1.1.2), no gene assigned.

Naphthalene degradation
- NADH + H+ + 1-Naphthaldehyde → NAD + 1-Naphthalenemethanol in the cytosol. alcohol:NAD+ oxidoreductase (EC 1.1.1.1), no gene assigned.
- NADH + H+ + 2-Naphthaldehyde → NAD + (2-Naphthyl)methanol in the cytosol. alcohol:NAD+ oxidoreductase (EC 1.1.1.1), no gene assigned.

Metabolism of xenobiotics by cytochrome P450
- NADP + 1,2-Dihydronaphthalene-1,2-diol → NADPH + H+ + 1,2-Naphthalenediol in the cytosol. 1,2-Dihydronaphthalene-1,2-diol dehydrogenase (EC 1.3.1.20), no gene assigned.
- NADH + H+ + Chloral hydrate → H2O + NAD + Trichloroethanol in the cytosol. Trichloroethanol:NAD+ oxidoreductase (EC 1.1.1.1), no gene assigned.

oxalate degradation II
- Oxalate + Formyl-CoA ⇌ Formate + Oxalyl-CoA in the cytosol. formyl-CoA:oxalate CoA-transferase (EC 2.8.3.16), no gene assigned.

tetrahydropteridine recycling
- NAD + Tetrahydropteridine → NADH + H+ + Dihydropteridine in the cytosol. 5,6,7,8-tetrahydropteridine:NADH+ oxidoreductase (EC 1.5.1.34), no gene assigned.
- NADP + Tetrahydropteridine → NADPH + H+ + Dihydropteridine in the cytosol. 5,6,7,8-tetrahydropteridine:NADPH+ oxidoreductase (EC 1.5.1.34), no gene assigned.

Fatty Acid Degradation
- NADH + H+ + RCHO → NAD + 1-Alcohol in the cytosol. primary_alcohol:NAD+ oxidoreductase (EC 1.1.1.1, 1.1.1.71), no gene assigned.

N-Glycan biosynthesis
- GDP-mannose + Dolichyl phosphate ⇌ GDP + Dolichyl phosphate D-mannose in the cytosol. GDPmannose:dolichyl-phosphate O-beta-D-mannosyltransferase (EC 2.4.1.83), no gene assigned.

S-adenosyl-L-methionine cycle I
- S-Ribosylhomocysteine → Homocysteine + 4-5-dihydroxy-2-3-pentanedione in the cytosol. S-(5-deoxy-D-ribos-5-yl)-L-homocysteine homocysteine-lyase (EC 4.4.1.21), no gene assigned.

Ether lipid metabolism
- Acyl-CoA + 1-Alkyl-sn-glycero-3-phosphate → CoA + 2-Acyl-1-alkyl-sn-glycero-3-phosphate in the cytosol. Acetyl-CoA:1-alkyl-sn-glycero-3-phosphate 2-O-acetyltransferase (EC 2.3.1.51), no gene assigned.

UREA CYCLE
- 2 ATP + NH3 + H2CO3 → 2 ADP + Phosphate + H+ + Carbamoylphosphate in the cytosol. rxn07456 (EC 6.3.5.5), no gene assigned.

vancomycin resistance I
- H2O + Ala-Ala ⇌ 2 D-Alanine in the cytosol. D-Ala-D-Ala dipeptidase (EC 3.4.13.22, 3.4.17.14), no gene assigned.

superpathway of fatty acid biosynthesis II (plant)
- NADH + H+ + (2E)-Hexadecenoyl-[acp] → NAD + Palmitoyl-ACP in the cytosol. enoyl-[acyl-carrier-protein] reductase (NADH) (n-C16:0) (EC 1.3.1.9), no gene assigned.

superpathway of branched chain amino acid biosynthesis
- NADPH + H+ + 2-Aceto-2-hydroxybutanoate → NADP + 2,3-Dihydroxy-3-methylvalerate in the cytosol. ketol-acid reductoisomerase (2-Acetolactate) (EC 1.1.1.86), no gene assigned.

spermine and spermidine degradation I
- Acetyl-CoA + Spermidine → CoA + H+ + N1-Acetylspermidine in the cytosol. Spermidine acetyltransferase (EC 2.3.1.57), no gene assigned.

superpathway of phospholipid biosynthesis I (bacteria)
- Glycerol-3-phosphate + strcoa → CoA + 1-octadecanoyl-sn-glycerol 3-phosphate in the cytosol. stearoyl-glycerol-3-phosphate O-acyltransferase (EC 2.3.1.15), no gene assigned.

Flavone and flavonol biosynthesis
- H2O + Luteolin 7-O-[beta-D-glucuronosyl-(1->2)-beta-D-glucuronide]-4'-O-beta-D- glucuronide → Glucuronate + Luteolin 7-O-beta-D-diglucuronide in the cytosol. beta-D-glucuronoside glucuronosohydrolase (EC 3.2.1.31), no gene assigned.

Arachidonic acid metabolism
- Leukotriene C4 + Amino acid ⇌ LTD4 + 5-L-Glutamyl amino acid in the cytosol. (5-Glutamyl)-peptide:amino-acid 5-glutamyltransferase (EC 2.3.2.2), no gene assigned.

1,5-anhydrofructose degradation
- NADPH + H+ + 1,5-Anhydro-D-fructose → NADP + 1,5-Anhydro-D-mannitol in the cytosol. 1,5-anhydro-D-mannitol:NADP+ oxidoreductase (EC 1.1.1.292), no gene assigned.

sulfide oxidation III (persulfide dioxygenase)
- H2O + O2 + S-Sulfanylglutathione → GSH + Sulfite in the cytosol. S-sulfanylglutathione:oxygen oxidoreductase (EC 1.13.11.18), no gene assigned.

ketogluconate metabolism
- NADP + L-Sorbosonate ⇌ NADPH + H+ + 2,5-diketo-D-gluconate in the cytosol. 2-dehydro-L-idonate:NADP+ 5-oxidoreductase (EC 1.1.1.274), no gene assigned.

ATP biosynthesis
- ADP [cytosol] + Phosphate [cytosol] + 4 H+ [extracellularC] → H2O [cytosol] + ATP [cytosol] + 3 H+ [cytosol]. ATP synthase (four protons for one ATP) (periplasm) (EC 3.6.3.14, 7.1.2.2), no gene assigned.

L-leucine degradation I
- ADP + Phosphate + Isovaleryl-CoA → ATP + CoA + Isovaleric acid in the cytosol. 4-Methyl-2-oxopentanoate:NAD+ oxidoreductase (EC 1.2.1.25), no gene assigned.